MapMan bin: Chromatin organisation > post-translational histone modification > histone lysine methylation > AOD group histone demethylase activities > lysine-specific demethylase (LDL3)
Species: Carpinus fangiana
Database: MapMan bin assignment (PLAZA 5.0)
Identifier: 12.3.3.7.2
Parent bin: Chromatin organisation > post-translational histone modification > histone lysine methylation > AOD group histone demethylase activities

Genes assigned to this bin (1):
- Cfa013913
